# Protein modification > phosphorylation > TKL kinase superfamily > LRR-XV kinase

Organism: Arabidopsis thaliana
Source: MapMan bin assignment (Mercator4 X4, Ensembl Plants 39)

Genes assigned to this bin (3):
- AT5G25930 (kinase family with leucine-rich repeat domain-containing protein)
- RPK1 (receptor-like protein kinase 1)
- RPK2 (receptor-like protein kinase 2)

Identifier: 18.8.1.15
Parent bin: Protein modification > phosphorylation > TKL kinase superfamily
